# Butanoate metabolism - Telmatocola sphagniphila
KEGG pathway tsph00650
Organism: Telmatocola sphagniphila (Prokaryotes > Bacteria > Planctomycetota > Telmatocola)
The steps and any description are KEGG's general ones. This genome's genes are matched to them by orthology.
Class: Metabolism > Carbohydrate metabolism

## GABA (gamma-Aminobutyrate) shunt (module M00027, partly present)
1. L-Glutamate => 4-Aminobutanoate. Reaction R00261. No gene is listed for this step.
2. 4-Aminobutanoate <=> Succinate semialdehyde. 4-Aminobutanoate + 2-Oxoglutarate <=> Succinate semialdehyde + L-Glutamate (R01648, EC 2.6.1.19). Catalysed by 4-aminobutyrate aminotransferase: KIH39_03595.
3. Succinate semialdehyde => Succinate. Succinate semialdehyde + NAD+ + H2O <=> Succinate + NADH + H+ (R00713, EC 1.2.1.16). Catalysed by succinate-semialdehyde dehydrogenase / glutarate-semialdehyde dehydrogenase: KIH39_16240. Alternatively: Succinate semialdehyde + NADP+ + H2O <=> Succinate + NADPH + H+ (R00714, EC 1.2.1.16, 1.2.1.79). Catalysed by succinate-semialdehyde dehydrogenase / glutarate-semialdehyde dehydrogenase: KIH39_16240.

## Further reactions
Acetyl-CoA <=> Acetoacetyl-CoA. 2 Acetyl-CoA <=> CoA + Acetoacetyl-CoA (R00238, EC 2.3.1.9). Catalysed by acetyl-CoA C-acetyltransferase: KIH39_03600.
Acetoacetate <=> (R)-3-Hydroxybutanoate. (R)-3-Hydroxybutanoate + NAD+ <=> Acetoacetate + NADH + H+ (R01361, EC 1.1.1.30). Catalysed by 3-hydroxybutyrate dehydrogenase: KIH39_06180.
Succinate <=> Fumarate. Quinone + Succinate <=> Hydroquinone + Fumarate (R02164, EC 1.3.5.1). Catalysed by succinate dehydrogenase flavoprotein subunit: KIH39_14235; succinate dehydrogenase iron-sulfur subunit: KIH39_14240; succinate dehydrogenase cytochrome b subunit: KIH39_14230.
(R)-Malate <=> Pyruvate. (R)-Malate + NAD+ <=> Pyruvate + CO2 + NADH + H+ (R00215, EC 1.1.1.83). Catalysed by tartrate dehydrogenase/decarboxylase / D-malate dehydrogenase: KIH39_21625.
Pyruvate => (S)-2-Acetolactate. (S)-2-Acetolactate + CO2 <=> 2 Pyruvate (R00226, EC 2.2.1.6). Catalysed by acetolactate synthase I/II/III large subunit: ilvB (KIH39_13035), KIH39_06795; acetolactate synthase I/III small subunit: ilvN (KIH39_00850).
Pyruvate => Acetyl-CoA. 2 Reduced ferredoxin + Acetyl-CoA + CO2 + 2 H+ <=> 2 Oxidized ferredoxin + Pyruvate + CoA (R01196, EC 1.2.7.11). Catalysed by 2-oxoglutarate/2-oxoacid ferredoxin oxidoreductase subunit alpha: KIH39_05990; 2-oxoglutarate/2-oxoacid ferredoxin oxidoreductase subunit beta: KIH39_05985.
Crotonoyl-CoA <=> (S)-3-Hydroxybutanoyl-CoA. (S)-3-Hydroxybutanoyl-CoA <=> Crotonoyl-CoA + H2O (R03026, EC 4.2.1.150). Catalysed by short-chain-enoyl-CoA hydratase: KIH39_03580.
(R)-3-Hydroxybutanoyl-CoA <=> Crotonoyl-CoA. (R)-3-Hydroxybutanoyl-CoA <=> Crotonoyl-CoA + H2O (R03027, EC 4.2.1.55). Catalysed by 3-hydroxybutyryl-CoA dehydratase: KIH39_15155.
